Organism: Sphingobium fluviale. Proteins placed by automatic annotation (unreviewed entries).

Member: 7-carboxy-7-deazaguanine synthase (EC 4.3.99.3). Genes: queE (EQG66_01920, A0A4V1N462)
  6-carboxy-5,6,7,8-tetrahydropterin + H(+) = 7-carboxy-7-carbaguanine + NH4(+) [RHEA:27974]
Member: 7-cyano-7-deazaguanine synthase (EC 6.3.4.20). Genes: queC (EQG66_01925, A0A4Q1KMN4)
  7-carboxy-7-carbaguanine + NH4(+) + 2 ATP = 7-cyano-7-carbaguanine + 2 AMP + 2 diphosphate + 2 H(+) [RHEA:27982]

Pathway: 7-cyano-7-deazaguanine biosynthesis (purine metabolism) in Sphingobium fluviale.
